# Protein modification > phosphorylation > TKL protein kinase superfamily > protein kinase (CrlRLK1)

Organism: Triticum turgidum
Source: MapMan bin assignment (PLAZA 5.0)

Genes assigned to this bin (37):
TRITD1Av1G045460 TRITD1Av1G145400 TRITD1Bv1G055850 TRITD1Bv1G137190 TRITD2Av1G138290 TRITD2Bv1G121770 TRITD2Bv1G237390 TRITD2Bv1G237430 TRITD3Av1G019880 TRITD3Av1G019900 TRITD3Av1G047570 TRITD3Av1G079370 TRITD3Av1G275250 TRITD3Bv1G023600 TRITD3Bv1G055000 TRITD3Bv1G085530 TRITD3Bv1G271680 TRITD3Bv1G271950 TRITD4Av1G001560 TRITD4Av1G047710 TRITD4Av1G069630 TRITD4Av1G249570 TRITD4Bv1G000930 TRITD4Bv1G001540 TRITD4Bv1G106700
TRITD4Bv1G122800 TRITD4Bv1G194030 TRITD4Bv1G200760 TRITD5Av1G185790 TRITD5Av1G206210 TRITD5Av1G245300 TRITD5Bv1G005930 TRITD5Bv1G040570 TRITD5Bv1G175430 TRITD7Av1G013260 TRITD7Av1G182130 TRITD7Bv1G137620

Identifier: 18.4.1.16
Parent bin: Protein modification > phosphorylation > TKL protein kinase superfamily
